Protein biosynthesis > organelle machinery > plastidial ribosome > large ribosomal subunit proteome > component psRPL17
Helianthus annuus, MapMan bin assignment (PLAZA 5.0)

Identifier: 17.7.2.1.15
Parent bin: Protein biosynthesis > organelle machinery > plastidial ribosome > large ribosomal subunit proteome

Genes assigned to this bin (1):
- HanXRQChr08g0231141
